Organism: Tychaedon coryphoeus. Proteins placed by automatic annotation (unreviewed entries).

Sub-pathway: L-serine from 3-phospho-D-glycerate
Step 1 of 3: phosphoglycerate dehydrogenase (EC 1.1.1.95). Genes: Phgdh_1 (CERCOR_R03804, A0A851RL88)
  (2R)-3-phosphoglycerate + NAD(+) = 3-phosphooxypyruvate + NADH + H(+) [RHEA:12641]
Step 2 of 3: phosphoserine transaminase (EC 2.6.1.52). Genes: Psat1 (CERCOR_R05732, A0A851RND6)
  O-phospho-L-serine + 2-oxoglutarate = 3-phosphooxypyruvate + L-glutamate [RHEA:14329]
Step 3 of 3: phosphoserine phosphatase (EC 3.1.3.3). Genes: Psph (CERCOR_R11290, A0A851RD63)
  O-phospho-D-serine + H2O = D-serine + phosphate [RHEA:24873]
  O-phospho-L-serine + H2O = L-serine + phosphate [RHEA:21208]

Pathway: L-serine biosynthesis (amino-acid biosynthesis) in Tychaedon coryphoeus.
